Path2Models BMID000000140992: Biotin metabolism
Organism: Haliangium ochraceum (strain DSM 14365 / JCM 11303 / SMP-2)
16 reactions and 16 genes.
The model assigns no subsystems; reactions are grouped by the KEGG pathway of their KEGG reaction, so a group may be only a fragment of its pathway. Arrows are two-way because the pipeline did not curate directions.

- H(+) + AMP + Holo-[carboxylase] ⇌ biotinyl-5'-AMP + Apo-[carboxylase] in the intracellular. Biotinyl-5'-AMP:apo-[carboxylase] ligase (AMP-forming) (EC 6.3.4.10, 6.3.4.11, 6.3.4.15, 6.3.4.9), encoded by Hoch_6032.
- H(+) + ATP + biotin ⇌ diphosphate(3-) + biotinyl-5'-AMP in the intracellular. biotin:CoA ligase (AMP-forming) (EC 6.2.1.11, 6.3.4.10, 6.3.4.11, 6.3.4.15, 6.3.4.9), encoded by Hoch_6032.
- diphosphate(3-) + AMP + pimeloyl-CoA(5-) ⇌ CoA + pimelate(2-) + ATP in the intracellular. 6-Carboxyhyxanoate:CoA ligase (AMP-forming) (EC 6.2.1.14), encoded by MetaCyc_GI43_6949_MONOMER.
- 2 H(+) + dethiobiotin(1-) + 2 S-adenosyl-L-methionine + 2 e(-) + a sulfur acceptor ⇌ biotin + 2 5'-deoxyadenosine + 2 L-methionine zwitterion in the intracellular. dethiobiotin:sulfur sulfurtransferase (EC 2.8.1.6), encoded by Hoch_0506.
- 3 H(+) + dethiobiotin(1-) + ADP + phosphate ⇌ 7,8-diaminononanoate cation + CO(2) + ATP in the intracellular. 7,8-Diaminononanoate:carbon-dioxide cyclo-ligase (EC 6.3.3.3), encoded by Hoch_6892 or MetaCyc_GI43_6947_MONOMER.
- H(+) + L-alanine zwitterion + pimeloyl-CoA(5-) ⇌ 8-amino-7-oxononanoic acid zwitterion + CoA + CO(2) in the intracellular. 6-Carboxyhexanoyl-CoA:L-alanine C-carboxyhexanoyltransferase (decarboxylating) (EC 2.3.1.47), encoded by Hoch_6894 or MetaCyc_GI43_6949_MONOMER.
- 8-amino-7-oxononanoic acid zwitterion + S-adenosyl-L-methionine ⇌ 7,8-diaminononanoate cation + S-adenosyl-4-methylthio-2-oxobutanoate in the intracellular. S-Adenosyl-L-methionine:8-amino-7-oxononanoate aminotransferase (EC 2.6.1.62), encoded by Hoch_6893 or MetaCyc_GI43_6948_MONOMER.
- 8-amino-7-oxononanoic acid zwitterion + CO(2) + holo-[acyl-carrier protein] ⇌ Pimelyl-[acyl-carrier protein] + L-alanine zwitterion in the intracellular. RXN-11484.c (EC 2.3.1.47), encoded by Hoch_6894.
- CO(2) + holo-[acyl-carrier protein] + 3-Ketopimeloyl-[acp] methyl ester ⇌ carboxyacetyl-[acyl-carrier protein] + Glutaryl-[acp] methyl ester in the intracellular. glutaryl-[acp]-methyl-ester:malonyl-[acyl-carrier protein] C-acyltransferase (decarboxylating) (EC 2.3.1.179, 2.3.1.41), encoded by Hoch_5649.
- H(+) + NADPH + Enoylglutaryl-[acp] methyl ester ⇌ NADP(+) + Glutaryl-[acp] methyl ester in the intracellular. glutaryl-[acp]-methyl-ester:NADP+ oxidoreductase (EC 1.3.1.10), encoded by Hoch_4907.
- H(+) + NADPH + 3-Ketoglutaryl-[acp] methyl ester ⇌ NADP(+) + 3-Hydroxyglutaryl-[acp] methyl ester in the intracellular. 3-hydroxyglutaryl-[acp]-methyl-ester:NADP+ oxidoreductase (EC 1.1.1.100), encoded by Hoch_0481 or Hoch_5001 or Hoch_5030 or Hoch_5197 or Hoch_5651.
- H2O + Enoylglutaryl-[acp] methyl ester ⇌ 3-Hydroxyglutaryl-[acp] methyl ester in the intracellular. 3-hydroxyglutaryl-[acp]-methyl-ester hydro-lyase (EC 4.2.1.59), encoded by Hoch_3970.
- H(+) + NADPH + 3-Ketopimeloyl-[acp] methyl ester ⇌ NADP(+) + 3-Hydroxypimeloyl-[acp] methyl ester in the intracellular. 3-hydroxypimeloyl-[acp]-methyl-ester:NADP+ oxidoreductase (EC 1.1.1.100), encoded by Hoch_0481 or Hoch_5001 or Hoch_5030 or Hoch_5197 or Hoch_5651.
- H2O + Enoylpimeloyl-[acp] methyl ester ⇌ 3-Hydroxypimeloyl-[acp] methyl ester in the intracellular. 3-hydroxypimeloyl-[acp]-methyl-ester hydro-lyase (EC 4.2.1.59), encoded by Hoch_3970.
- H(+) + NADPH + Enoylpimeloyl-[acp] methyl ester ⇌ Pimelyl-[acyl-carrier protein] methyl ester + NADP(+) in the intracellular. pimelyl-[acyl-carrier protein]-methyl-ester:NADP+ oxidoreductase (EC 1.3.1.10), encoded by Hoch_4907.
- CO(2) + holo-[acyl-carrier protein] + 3-Ketoglutaryl-[acp] methyl ester ⇌ carboxyacetyl-[acyl-carrier protein] + Malonyl-[acp] methyl ester in the intracellular. malonyl-[acyl-carrier protein]-methyl-ester:malonyl-[acyl-carrier protein] C-acyltransferase (EC 2.3.1.179, 2.3.1.41), encoded by Hoch_5649.